Pathway: Biosynthesis of various other secondary metabolites - Streptomyces rubrolavendulae
KEGG pathway srn00997
Organism: Streptomyces rubrolavendulae (Prokaryotes > Bacteria > Actinomycetota > Streptomyces)
Projected from a reference pathway through KEGG orthologs, so not all of it need apply to this organism.
Class: Metabolism > Biosynthesis of other secondary metabolites

[Cyclooctatin biosynthesis, dimethylallyl-PP + isopentenyl-PP => cyclooctatin (module M00921, complete in this genome)]
(1) Isopentenyl diphosphate => Geranylgeranyl diphosphate. Dimethylallyl diphosphate + Isopentenyl diphosphate <=> Diphosphate + Geranyl diphosphate (R01658, EC 2.5.1.1). Catalysed by geranylgeranyl diphosphate synthase, type I: A4G23_02880, A4G23_03863, ispB_2 (A4G23_04516), A4G23_05041, A4G23_05085. Then: Geranyl diphosphate + Isopentenyl diphosphate <=> Diphosphate + trans,trans-Farnesyl diphosphate (R02003, EC 2.5.1.10). Catalysed by geranylgeranyl diphosphate synthase, type I: A4G23_02880, A4G23_03863, ispB_2, A4G23_05041, A4G23_05085. Then: trans,trans-Farnesyl diphosphate + Isopentenyl diphosphate <=> Diphosphate + Geranylgeranyl diphosphate (R02061, EC 2.5.1.29). Catalysed by geranylgeranyl diphosphate synthase, type I: A4G23_02880, A4G23_03863, ispB_2, A4G23_05041, A4G23_05085.
(2) Geranylgeranyl diphosphate => Cyclooctat-9-en-7-ol. Geranylgeranyl diphosphate + H2O <=> Cyclooctat-9-en-7-ol + Diphosphate (R10763, EC 4.2.3.146). Catalysed by cyclooctat-9-en-7-ol synthase: A4G23_04517.
(3) Cyclooctat-9-en-7-ol => Cyclooctat-9-ene-5,7-diol. Cyclooctat-9-en-7-ol + Reduced acceptor + Oxygen <=> Cyclooctat-9-ene-5,7-diol + Acceptor + H2O (R12177, EC 1.14.99.61). Catalysed by cyclooctat-9-en-7-ol 5-monooxygenase: ptlI_2 (A4G23_04518).
(4) Cyclooctat-9-ene-5,7-diol => Cyclooctatin. Cyclooctat-9-ene-5,7-diol + Reduced acceptor + Oxygen <=> Cyclooctatin + Acceptor + H2O (R12178, EC 1.14.99.62). Catalysed by cyclooctatin synthase: ptlI_3 (A4G23_04519).

[Paerucumarin biosynthesis, tyrosine => paerucumarin (module M01068, partly present)]
(1) L-Tyrosine => (2S)-3-(4-Hydroxyphenyl)-2-isocyanopropanoate. L-Tyrosine + D-Ribulose 5-phosphate <=> (2S)-3-(4-Hydroxyphenyl)-2-isocyanopropanoate + Hydroxyacetone + Formaldehyde + Orthophosphate + H2O (R12150, EC 4.1.99.24). Catalysed by L-tyrosine isonitrile synthase: A4G23_02272, A4G23_02288.
(2) (2S)-3-(4-Hydroxyphenyl)-2-isocyanopropanoate => (2E)-3-(4-Hydroxyphenyl)-2-isocyanoprop-2-enoate. (2S)-3-(4-Hydroxyphenyl)-2-isocyanopropanoate + 2-Oxoglutarate + Oxygen <=> (2E)-3-(4-Hydroxyphenyl)-2-isocyanoprop-2-enoate + Succinate + CO2 + H2O (R12081, EC 1.14.20.9). Catalysed by L-tyrosine isonitrile desaturase/decarboxylase: tfdA (A4G23_02273).
(3) (2E)-3-(4-Hydroxyphenyl)-2-isocyanoprop-2-enoate => Paerucumarin. Reaction R12884. No gene is listed for this step.

[Further reactions]
- O-Phospho-L-serine => N-[(2S)-2-Amino-2-carboxyethyl]-L-glutamate. O-Phospho-L-serine + L-Glutamate <=> N-[(2S)-2-Amino-2-carboxyethyl]-L-glutamate + Orthophosphate (R11705, EC 2.5.1.140). Catalysed by N-(2-amino-2-carboxyethyl)-L-glutamate synthase: sbnA_2 (A4G23_04389).

[Modules complete in this genome]
- Cyclooctatin biosynthesis, dimethylallyl-PP + isopentenyl-PP => cyclooctatin (M00921)
